phaeogem Hapterophycus canaliculatus MALE: reactive oxygen species degradation
Organism: Hapterophycus canaliculatus
4 reactions and 50 genes.

reaction | equation | compartment | EC | gene rule | PMID
hydrogen-peroxide:hydrogen-peroxide oxidoreductase | 2 hydrogen peroxide -> 2 H2O + dioxygen | cytosol | - | (H_canaliculatus_M_contigs41214_1_1) or (H_canaliculatus_M_contigs33702_1_1 and H_canaliculatus_M_contigs13093_1_1 and H_canaliculatus_M_contigs41387_1_1) or (H_canaliculatus_M_contigs44688_1_1 and H_canaliculatus_M_contigs16917_1_1) or (H_canaliculatus_M_contigs38_3_1) or (H_canaliculatus_M_contigs13492_1_1) or (H_canaliculatus_M_contigs36583_1_1 and H_canaliculatus_M_contigs41214_1_1 and H_canaliculatus_M_contigs8980_1_1) or (H_canaliculatus_M_contigs44688_1_1) or (H_canaliculatus_M_contigs13093_1_1) or (H_canaliculatus_M_contigs41387_1_1) or (H_canaliculatus_M_contigs33702_1_1) or (H_canaliculatus_M_contigs8980_1_1) or (H_canaliculatus_M_contigs7817_1_1) or (H_canaliculatus_M_contigs4643_2_1) or (H_canaliculatus_M_contigs3270_1_1) or (H_canaliculatus_M_contigs16917_1_1) or (H_canaliculatus_M_contigs4264_1_1) or (H_canaliculatus_M_contigs36583_1_1) or (H_canaliculatus_M_contigs3270_1_1 and H_canaliculatus_M_contigs7817_1_1) or (H_canaliculatus_M_contigs33702_1_1 and H_canaliculatus_M_contigs13093_1_1) or (H_canaliculatus_M_contigs38_3_1 and H_canaliculatus_M_contigs25596_3_1 and H_canaliculatus_M_contigs1475_1_3) or (H_canaliculatus_M_contigs38332_1_1) or (H_canaliculatus_M_contigs54715_1_1) or (H_canaliculatus_M_contigs66844_1_1) | -
glutathione peroxidase | 2 glutathione + hydrogen peroxide -> glutathione disulfide + 2 H2O | cytosol | - | (H_canaliculatus_M_contigs3101_1_1) or (H_canaliculatus_M_contigs24721_1_1) or (H_canaliculatus_M_contigs51209_1_1) or (H_canaliculatus_M_contigs23141_1_1) or (H_canaliculatus_M_contigs686_3_1) or (H_canaliculatus_M_contigs1782_2_1 and H_canaliculatus_M_contigs35814_1_1) or (H_canaliculatus_M_contigs38366_2_1) or (H_canaliculatus_M_contigs41066_1_1) or (H_canaliculatus_M_contigs14503_1_1 and H_canaliculatus_M_contigs10096_1_1) or (H_canaliculatus_M_contigs3468_1_1) or (H_canaliculatus_M_contigs54807_1_1) or (H_canaliculatus_M_contigs4140_1_1) or (H_canaliculatus_M_contigs6234_1_1) or (H_canaliculatus_M_contigs7051_1_1) or (H_canaliculatus_M_contigs41196_1_1) or (H_canaliculatus_M_contigs15175_1_1) | -
Fenton reaction | hydrogen peroxide + Fe2+ -> hydroxyl radical + OH- + Fe3+ | cytosol | - | - | -
Superoxide:superoxide oxidoreductase | 2 superoxide + 2 H+ -> hydrogen peroxide + dioxygen | cytosol | - | (H_canaliculatus_M_contigs16495_1_1) or (H_canaliculatus_M_contigs15085_1_1 and H_canaliculatus_M_contigs27719_1_1) or (H_canaliculatus_M_contigs2675_1_1) or (H_canaliculatus_M_contigs53509_1_1 and H_canaliculatus_M_contigs70200_1_1) or (H_canaliculatus_M_contigs36068_1_1 and H_canaliculatus_M_contigs59884_2_1) or (H_canaliculatus_M_contigs71143_1_1) or (H_canaliculatus_M_contigs59884_2_1) or (H_canaliculatus_M_contigs54283_1_1 and H_canaliculatus_M_contigs71143_1_1 and H_canaliculatus_M_contigs2675_1_1) or (H_canaliculatus_M_contigs36068_1_1) or (H_canaliculatus_M_contigs15085_1_1) or (H_canaliculatus_M_contigs27389_1_2) or (H_canaliculatus_M_contigs70200_1_1) or (H_canaliculatus_M_contigs54283_1_1 and H_canaliculatus_M_contigs2675_1_1) or (H_canaliculatus_M_contigs54283_1_1) or (H_canaliculatus_M_contigs7420_3_1 and H_canaliculatus_M_contigs8830_1_1) | -